Organism: Mus musculus (translated from human by orthology)
Evidence: text mining, prediction, high-throughput screens or automatic expansion of pathway diagrams; not curated as such by hand

Text-mined or predicted regulation:
- Transcription factors without a cited paper, each regulates transcription of [this gene product]: Cebpa, E2f4, Egr1, Ets1, Foxp1, Tfap2c [PAZAR, DoRothEA confidence D]; Ctcf, Stat1 [ARACNe-GTEx, PAZAR, DoRothEA confidence D]

Target: Hpf1
Identifier: Q8CFE2
Protein name: Histone PARylation factor 1